Selenocysteinyl-tRNA(Sec) biosynthesis in Macrococcus epidermidis

Class: Aminoacyl-tRNA biosynthesis. Proteins placed by automatic annotation (unreviewed entries).

Sub-pathway: L-seryl-tRNA(Sec) from L-serine and tRNA(Sec)
Step 1 of 1: serine--tRNA ligase (EC 6.1.1.11). Genes: serS (BHU61_11245, A0A327ZSA4)
  tRNA(Ser) + L-serine + ATP = L-seryl-tRNA(Ser) + AMP + diphosphate + H(+) [RHEA:12292]
  tRNA(Sec) + L-serine + ATP = L-seryl-tRNA(Sec) + AMP + diphosphate + H(+) [RHEA:42580]
